Polypeptide chain elongation in Bryocella elongata

Class: Protein biosynthesis. Proteins placed by automatic annotation (unreviewed entries).

Other members. Genes: efp (SAMN05421819_0905, A0A1H5U7X0), efp (SAMN05421819_4437, A0A1H6CBR0)
